Cobalamin transport and metabolism - Pseudonocardia dioxanivorans
KEGG pathway pdx04980
Organism: Pseudonocardia dioxanivorans (Prokaryotes > Bacteria > Actinomycetota > Pseudonocardia)
Projected from a reference pathway through KEGG orthologs, so not all of it need apply to this organism.
Class: Organismal Systems > Digestive system

[Interactions and regulation (reference wiring, genes placed by orthology)]
Key: -> activation, -| inhibition, => induced expression, =| repressed expression, --- binding, -+- dissociation, ..> indirect effect, -/- lost interaction, ... state change.
Psed_1688 [MMAB] -> Cob(II)alamin (binding/association)
Cobamide coenzyme -> Psed_3124 [MUT]/Psed_3125 [MUT]
Cobamide coenzyme --- Psed_1716 [MMAA]/Psed_3126 [MMAA]
Psed_1716 [MMAA]/Psed_3126 [MMAA] --- Psed_3124 [MUT]/Psed_3125 [MUT]

[Genes]
Psed_1688: ATP/cobalamin adenosyltransferase [K00798; EC 2.5.1.17]
Psed_1716: LAO/AO transport system ATPase [K07588; EC 3.6.5.-]
Psed_3126: LAO/AO transport system ATPase [K07588; EC 3.6.5.-]
Psed_3124: Methylmalonyl-CoA mutase [K01847; EC 5.4.99.2]
Psed_3125: methylmalonyl-CoA mutase, large subunit [K01847; EC 5.4.99.2]
Psed_3326: methionine synthase [K00548; EC 2.1.1.13]
